GDP-alpha-D-mannose biosynthesis in Larus smithsonianus

Class: Nucleotide-sugar biosynthesis. Proteins placed by automatic annotation (unreviewed entries).

Sub-pathway: alpha-D-mannose 1-phosphate from D-fructose 6-phosphate
Step 1 of 2: mannose-6-phosphate isomerase (EC 5.3.1.8). Genes: Mpi (LARSMI_R07369, A0A852GU77)
  D-mannose 6-phosphate = D-fructose 6-phosphate [RHEA:12356]
Step 2 of 2: phosphomannomutase (EC 5.4.2.8). Genes: Pmm1 (LARSMI_R11340, A0A852FY07), Pmm2 (LARSMI_R13309, A0A852GNE6)
  alpha-D-mannose 1-phosphate = D-mannose 6-phosphate [RHEA:11140]
